One subsystem of Hypericibacter-adhaerens (paromita98/RECONSTRUCTION-OF-GENOME-SCALE-METABOLIC-MODEL), a genome-scale metabolic model of Hypericibacter adhaerens: 5 reactions.

reaction | equation | compartment | EC | gene rule | PMID
D-Glucono-1,5-lactone lactonohydrolase | H2O + Gluconolactone -> H+ + GLCN | cytosol | 3.1.1.17 | - | -
L-Arabinono-1,5-lactone lactonohydrolase | H2O + L-Arabinono-1,5-lactone -> H+ + L-Arabinonate | cytosol | 3.1.1.17 | - | -
L-Gulono-1,4-lactone lactonohydrolase | H2O + L-Gulonolactone <-> H+ + Gulonate | cytosol | 3.1.1.17 | - | -
epsilon-Caprolactone lactonohydrolase | H2O + 2-Oxepanone -> H+ + 6-Hydroxyhexanoate | cytosol | 3.1.1.17 | - | -
L-Dehydroascorbate lactonohydrolase | H2O + Dehydroascorbate -> 2,3-Dioxo-L-gulonate | cytosol | 3.1.1.17 | - | -

Subsystem: PWY-8142